Organism: Paraburkholderia acidisoli. Proteins placed by automatic annotation (unreviewed entries).

Sub-pathway: chorismate from D-erythrose 4-phosphate and phosphoenolpyruvate
Step 1 of 7: 3-deoxy-7-phosphoheptulonate synthase (EC 2.5.1.54). Genes: aroG (FAZ98_02345, A0A7Z2GFM6), FAZ98_16765 (A0A7Z2JH63)
  D-erythrose 4-phosphate + phosphoenolpyruvate + H2O = 7-phospho-2-dehydro-3-deoxy-D-arabino-heptonate + phosphate [RHEA:14717]
Step 2 of 7: 3-dehydroquinate synthase (EC 4.2.3.4). Genes: aroB (FAZ98_12710, A0A7Z2GJB7)
  7-phospho-2-dehydro-3-deoxy-D-arabino-heptonate = 3-dehydroquinate + phosphate [RHEA:21968]
Step 3 of 7: 3-dehydroquinate dehydratase (EC 4.2.1.10). Genes: aroQ (FAZ98_11790, A0A7Z2GIZ8), aroQ (FAZ98_22960, A0A7Z2GMT5), aroQ (FAZ98_32380, A0A7Z2GRD0), aroQ (FAZ98_28500, A0A7Z2JJV1)
  3-dehydroquinate = 3-dehydroshikimate + H2O [RHEA:21096]
Step 4 of 7: shikimate dehydrogenase (NADP(+)) (EC 1.1.1.25). Genes: aroE (FAZ98_25800, A0A7Z2GNR8), aroE (FAZ98_32385, A0A7Z2GR78), aroE (FAZ98_11760, A0A7Z2JFX1)
  shikimate + NADP(+) = 3-dehydroshikimate + NADPH + H(+) [RHEA:17737]
Step 5 of 7: shikimate kinase (EC 2.7.1.71). Genes: aroK (FAZ98_12715, A0A7Z2GK62), aroK (FAZ98_16215, A0A7Z2GKD9)
  shikimate + ATP = 3-phosphoshikimate + ADP + H(+) [RHEA:13121]
Step 6 of 7: 3-phosphoshikimate 1-carboxyvinyltransferase (EC 2.5.1.19). Genes: aroA (FAZ98_09805, A0A7Z2JER1)
  3-phosphoshikimate + phosphoenolpyruvate = 5-O-(1-carboxyvinyl)-3-phosphoshikimate + phosphate [RHEA:21256]
Step 7 of 7: chorismate synthase (EC 4.2.3.5). Genes: aroC (FAZ98_05035, A0A7Z2JEQ9)
  5-O-(1-carboxyvinyl)-3-phosphoshikimate = chorismate + phosphate [RHEA:21020]

Pathway: chorismate biosynthesis (metabolic intermediate biosynthesis) in Paraburkholderia acidisoli.
